Gut microbiome atlas model msp_0371: Glycine, serine and threonine metabolism
Organism: unclassified Roseburia (metagenomic species pangenome msp_0371)
19 reactions.
The model file names no subsystems; reactions are grouped by the subsystem or pathway that their identifiers have in BiGG, VMH, KEGG or MetaCyc, so a group may be only a fragment of its pathway.

- CoA + L-2-Amino-acetoacetate → Acetyl-CoA + Glycine in the cytosol. Succinyl-CoA:glycine C-succinyl-transferase(decarboxylating) (EC 2.3.1.29, 2.3.1.37), no gene assigned.
- 2-Oxoglutarate + Glycine ⇌ L-Glutamate + Glyoxalate in the cytosol. Glycine:2-oxoglutarate aminotransferase (EC 2.6.1.4), no gene assigned.
- 2-Oxoglutarate + phosphoserine ⇌ L-Glutamate + 3-Phosphonooxypyruvate in the cytosol. 3-Phosphoserine:2-oxoglutarate aminotransferase (EC 2.6.1.52), no gene assigned.
- L-Glutamate + L-Aspartate4-semialdehyde ⇌ 2-Oxoglutarate + L-2,4-Diaminobutyrate in the cytosol. L-2,4-diaminobutyrate:2-oxoglutarate 4-aminotransferase (EC 2.6.1.76), no gene assigned.
- H+ + L-2,4-Diaminobutyrate → CO2 + 1,3-Propanediamine in the cytosol. L-2,4-diaminobutanoate carboxy-lyase (EC 4.1.1.86), no gene assigned.
- NADH + H+ + 3-Phosphonooxypyruvate → NAD + 3-Phosphoglycerate in the cytosol. 3-Phospho-D-glycerate:NAD+ 2-oxidoreductase (EC 1.1.1.95), no gene assigned.
- Glycine + Acetaldehyde → L-Threonine in the cytosol. L-Threonine acetaldehyde-lyase (EC 4.1.2.5), no gene assigned.
- L-Threonine → NH3 + 2-Oxobutyrate in the cytosol. L-threonine ammonia-lyase (EC 4.3.1.19), no gene assigned.
- H2O + Cystathionine ⇌ NH3 + L-Cysteine + 2-Oxobutyrate in the cytosol. L-Cystathionine Lysteine-lyase (deaminating) (EC 4.4.1.1), no gene assigned.
- H2O + Glycine + 5-10-Methylenetetrahydrofolate ⇌ L-Serine + Tetrahydrofolate in the cytosol. 5,10-Methylenetetrahydrofolate:glycine hydroxymethyltransferase (EC 2.1.2.1), no gene assigned.
- L-Serine → NH3 + Pyruvate in the cytosol. L-serine ammonia-lyase (EC 4.2.1.13, 4.3.1.15, 4.3.1.17, 4.3.1.19), no gene assigned.
- L-Serine + Indoleglycerol phosphate → H2O + L-Tryptophan + Glyceraldehyde3-phosphate in the cytosol. L-Serine hydro-lyase (adding indoleglycerol-phosphate) (EC 4.2.1.20), no gene assigned.
- ATP + L-Aspartate + H+ ⇌ ADP + 4-Phospho-L-aspartate in the cytosol. ATP:L-aspartate 4-phosphotransferase (EC 2.7.2.4), no gene assigned.
- NADP + Phosphate + L-Aspartate4-semialdehyde ⇌ NADPH + 4-Phospho-L-aspartate in the cytosol. L-Aspartate-4-semialdehyde:NADP+ oxidoreductase (phosphorylating) (EC 1.2.1.11), no gene assigned.
- H2O + phosphoserine → Phosphate + L-Serine + H+ in the cytosol. L-O-Phosphoserine phosphohydrolase (EC 3.1.3.3), no gene assigned.
- H2O + O2 + Sarcosine → H2O2 + Glycine + Formaldehyde in the cytosol. Sarcosine:oxygen oxidoreductase (demethylating) (EC 1.5.3.1), no gene assigned.
- ATP + L-Homoserine → ADP + O-Phospho-L-homoserine in the cytosol. ATP:L-homoserine O-phosphotransferase (EC 2.7.1.39), no gene assigned.
- H2O + O-Phospho-L-homoserine → Phosphate + H+ + L-Threonine in the cytosol. O-Phospho-L-homoserine phospho-lyase (adding water) (EC 4.2.3.1, 4.2.99.2), no gene assigned.
- L-Allothreonine → Glycine + Acetaldehyde in the cytosol. L-Allothreonine acetaldehyde-lyase (EC 4.1.2.5), no gene assigned.